Organism: Hordeum vulgare
Source: MapMan bin assignment (PLAZA 5.0)

Genes assigned to this bin (11):
Horvu_MOREX_4H01G182300, Horvu_MOREX_1H01G378000, Horvu_MOREX_1H01G331400, Horvu_MOREX_1H01G036100, Horvu_MOREX_3H01G713400, Horvu_MOREX_1H01G377900, Horvu_MOREX_1H01G378100, Horvu_MOREX_1H01G378200, Horvu_MOREX_1H01G378300, Horvu_MOREX_3H01G712900, Horvu_MOREX_3H01G713600

MapMan bin: External stimuli response > toxic compounds > heavy metal > metallothionein
Identifier: 26.7.1.1
Parent bin: External stimuli response > toxic compounds > heavy metal
